EMBL GEMs Vibrio toranzoniae CECT 7225: Alternate Carbon Metabolism
Organism: Vibrio toranzoniae CECT 7225
93 reactions and 84 genes.
The model file names no subsystems; reactions are grouped by the subsystem or pathway that their identifiers have in BiGG, VMH, KEGG or MetaCyc, so a group may be only a fragment of its pathway.

reaction | equation | compartment | EC | gene rule | PMID
12PPDt: S-Propane-1,2-diol facilitated transport | (S)-Propane-1,2-diol [extracellular space] <-> (S)-Propane-1,2-diol [cytosol] | several | - | OCU50_RS18850 | -
LCARS: Lacaldehyde reductase (S-propane-1,2-diol forming) | H+ + L-Lactaldehyde + NADH <-> (S)-Propane-1,2-diol + NAD+ | cytosol | 1.1.1.77 | - | -
A5PISO: Arabinose-5-phosphate isomerase | D-Ribulose 5-phosphate <-> D-Arabinose 5-phosphate | cytosol | 5.3.1.13 | kdsD | -
AAMYL: Alpha-amylase | 1,4-alpha-D-glucan -> Maltohexaose | cytosol | - | OCU50_RS07160 | -
AMALT4: Amylomaltase (maltohexaose) | Maltose + Maltohexaose -> D-Glucose + Maltoheptaose | cytosol | 2.4.1.25 | malQ | -
MLTP3: Maltodextrin phosphorylase (maltoheptaose) | Maltoheptaose + Phosphate <-> D-Glucose 1-phosphate + Maltohexaose | cytosol | 2.4.1.1 | OCU50_RS19090 | -
MLTP1: Maltodextrin phosphorylase (maltopentaose) | Maltopentaose + Phosphate <-> D-Glucose 1-phosphate + Maltotetraose | cytosol | 2.4.1.1 | OCU50_RS19090 | -
MLTP2: Maltodextrin phosphorylase (maltohexaose) | Maltohexaose + Phosphate <-> D-Glucose 1-phosphate + Maltopentaose | cytosol | 2.4.1.1 | OCU50_RS19090 | -
PGMT: Phosphoglucomutase | D-Glucose 1-phosphate <-> D-Glucose 6-phosphate | cytosol | 5.4.2.5 | OCU50_RS15480 or OCU50_RS15510 or OCU50_RS00880 or pgm or OCU50_RS11545 or WP_060469498.1 | -
UGLT: UDPglucose--hexose-1-phosphate uridylyltransferase | Alpha-D-Galactose 1-phosphate + UDPglucose <-> D-Glucose 1-phosphate + UDPgalactose | cytosol | 2.7.7.12 | OCU50_RS03000 | -
UDPG4E: UDPglucose 4-epimerase | UDPglucose <-> UDPgalactose | cytosol | 5.1.3.2 | galE or OCU50_RS03745 or galE | -
AMALT3: Amylomaltase (maltopentaose) | Maltose + Maltopentaose -> D-Glucose + Maltohexaose | cytosol | 2.4.1.25 | malQ | -
AMALT2: Amylomaltase (maltotetraose) | Maltose + Maltotetraose -> D-Glucose + Maltopentaose | cytosol | 2.4.1.25 | malQ | -
MLTG2: Maltodextrin glucosidase (maltotetraose) | H2O + Maltotetraose -> D-Glucose + Maltotriose | cytosol | - | - | -
AMALT1: Amylomaltase (maltotriose) | Maltose + Maltotriose -> D-Glucose + Maltotetraose | cytosol | 2.4.1.25 | malQ | -
MLTG1: Maltodextrin glucosidase (maltotriose) | H2O + Maltotriose -> D-Glucose + Maltose | cytosol | 3.2.1.20 | - | -
AAMYLpp: Alpha-amylase (periplasm) | 1,4-alpha-D-glucan -> Maltohexaose | periplasm | - | OCU50_RS00040 | -
AB6PGH: Arbutin 6-phosphate glucohydrolase | Arbutin 6-phosphate + H2O -> D-Glucose 6-phosphate + Hydroquinone | cytosol | 3.2.1.86 | OCU50_RS18785 | -
ACM6PH: N-acetylmuramate 6-phosphate hydrolase | N-acetylmuramate 6-phosphate + H2O -> N-Acetyl-D-glucosamine 6-phosphate + D-Lactate | cytosol | 4.2.1.126 | murQ | -
AGDC: N-acetylglucosamine-6-phosphate deacetylase | N-Acetyl-D-glucosamine 6-phosphate + H2O -> Acetate + D-Glucosamine 6-phosphate | cytosol | 3.5.1.25 | nagA | -
G6PDA: Glucosamine-6-phosphate deaminase | D-Glucosamine 6-phosphate + H2O -> D-Fructose 6-phosphate + Ammonium | cytosol | 3.5.99.6 | nagB | -
F6PP: D-fructose 6-phosphate phosphatase | D-Fructose 6-phosphate + H2O -> D-Fructose + Phosphate | cytosol | - | OCU50_RS18885 | -
HEX7: Hexokinase (D-fructose:ATP) | ATP + D-Fructose -> ADP + D-Fructose 6-phosphate + H+ | cytosol | 2.7.1.4 | OCU50_RS17465 | -
M1PD: Mannitol-1-phosphate 5-dehydrogenase | D-Mannitol 1-phosphate + NAD+ <-> D-Fructose 6-phosphate + H+ + NADH | cytosol | 1.1.1.17 | OCU50_RS17955 | -
MAN6PI: Mannose-6-phosphate isomerase | D-Mannose 6-phosphate <-> D-Fructose 6-phosphate | cytosol | 5.3.1.8 | manA or manA | -
AMANAPEr: N-acetylmannosamine 6-phosphate epimerase | N-Acetyl-D-mannosamine 6-phosphate <-> N-Acetyl-D-glucosamine 6-phosphate | cytosol | 5.1.3.9 | - | -
ALCD19: Alcohol dehydrogenase (glycerol) | D-Glyceraldehyde + H+ + NADH <-> Glycerol + NAD+ | cytosol | 1.1.1.72 | OCU50_RS17415 | -
GLYK: Glycerol kinase | ATP + Glycerol -> ADP + Glycerol 3-phosphate + H+ | cytosol | 2.7.1.30 | glpK | -
G3PD2: Glycerol-3-phosphate dehydrogenase (NADP) | Glycerol 3-phosphate + NADP+ <-> Dihydroxyacetone phosphate + H+ + NADPH | cytosol | 1.1.1.94 | gpsA | -
ALKP: Alkaline phosphatase | Dihydroxyacetone phosphate + H2O -> Dihydroxyacetone + Phosphate | cytosol | 3.1.3.2 | OCU50_RS04205 | -
TGBPA: Tagatose-bisphosphate aldolase | D-Tagatose 1,6-biphosphate <-> Dihydroxyacetone phosphate + Glyceraldehyde 3-phosphate | cytosol | 4.1.2.40 | - | -
G3PT: Glycerol-3-phosphatase | Glycerol 3-phosphate + H2O -> Glycerol + Phosphate | cytosol | 3.1.3.21 | OCU50_RS18885 | -
ALCD4: Alcohol dehydrogenase (butanol) | NAD+ + Butanol <-> Butanal + H+ + NADH | cytosol | 1.1.1, 1.1.1.- | - | -
ALDD4: Aldehyde dehydrogenase (butanal, NAD) | Butanal + H2O + NAD+ -> Butyrate (n-C4:0) + 2 H+ + NADH | cytosol | - | OCU50_RS14650 | -
ALDD3y: Aldehyde dehydrogenase (propanal, NADP) | H2O + NADP+ + Propanal -> 2 H+ + NADPH + Propionate (n-C3:0) | cytosol | - | exaC | -
ACCOAL: Acetate-CoA ligase (ADP-forming) | ATP + CoA + Propionate (n-C3:0) -> ADP + Phosphate + Propanoyl-CoA | cytosol | 6.2.1.13 | acs | -
MCITS: 2-methylcitrate synthase | H2O + Oxaloacetate + Propanoyl-CoA -> 2-Methylcitrate + CoA + H+ | cytosol | 2.3.3.5 | prpC | -
MCITD: 2-methylcitrate dehydratase | 2-Methylcitrate -> Cis-2-Methylaconitate + H2O | cytosol | 4.2.1.79 | - | -
MICITDr: 2-methylisocitrate dehydratase | Cis-2-Methylaconitate + H2O <-> Methylisocitrate | cytosol | 4.2.1.99 | WP_060467592.1 or acnB or acnA | -
MCITL2: Methylisocitrate lyase | Methylisocitrate <-> Pyruvate + Succinate | cytosol | 4.1.3.30 | prpB | -
PTA2: Phosphate acetyltransferase | Phosphate + Propanoyl-CoA -> CoA + Propanoyl phosphate | cytosol | 2.3.1.8 | pta or pta | -
PPAKr: Propionate kinase | ADP + Propanoyl phosphate <-> ATP + Propionate (n-C3:0) | cytosol | 2.7.2.15 | OCU50_RS19850 | -
AMANK: N-acetyl-D-mannosamine kinase | N-Acetyl-D-mannosamine + ATP -> N-Acetyl-D-mannosamine 6-phosphate + ADP + H+ | cytosol | 2.7.1.60 | - | -
ARABDI: L-fucose isomerase | D Arabinose <-> D-Ribulose | cytosol | 5.3.1.3 | mutS | -
ARAI: L-arabinose isomerase | L-Arabinose <-> L-Ribulose | cytosol | 5.3.1.4 | WP_099049820.1 | -
RBK_L1: L-ribulokinase (L-ribulose) | ATP + L-Ribulose -> ADP + H+ + L-Ribulose 5-phosphate | cytosol | 2.7.1.16 | OCU50_RS20085 | -
RBP4E: L-ribulose-phosphate 4-epimerase | L-Ribulose 5-phosphate <-> D-Xylulose 5-phosphate | cytosol | 5.1.3.4 | OCU50_RS20090 | -
ARGDr: Arginine deiminase | L-Arginine + H2O -> L-Citrulline + Ammonium | cytosol | 3.5.3.6 | arcA | -
BGLA1: 6-phospho-beta-glucosidase | H2O + 6pgg c -> D-Glucose 6-phosphate + D-Glucose | cytosol | - | OCU50_RS18785 | -
CDGUNPD: 3,5-cyclic-nucleotide phosphodiesterase | H2O + Cyclic diguanosine monophosphate -> H+ + 5-Phosphoguanylyl(3->5)guanosine | cytosol | - | OCU50_RS14800 or OCU50_RS08895 or OCU50_RS15570 or OCU50_RS01095 or OCU50_RS11325 or OCU50_RS12385 or OCU50_RS18400 | -
CYTDH: Cytidine hydrolase | Cytidine + H2O -> Cytosine + D-Ribose | cytosol | 3.2.2.8 | OCU50_RS04230 | -
RBK: Ribokinase | ATP + D-Ribose -> ADP + H+ + Alpha-D-Ribose 5-phosphate | cytosol | 2.7.1.15 | rbsK | -
PPM: Phosphopentomutase | Alpha-D-Ribose 1-phosphate <-> Alpha-D-Ribose 5-phosphate | cytosol | 5.4.2, 5.4.2.2, 5.4.2.7 | OCU50_RS11270 or OCU50_RS11545 or OCU50_RS16695 or WP_060469498.1 | -
R5PP: Ribose 5-phosphate phosphatase | H2O + Alpha-D-Ribose 5-phosphate -> Phosphate + D-Ribose | cytosol | - | OCU50_RS18885 | -
DC6PH: Diacetylchitobiose-6-phosphate hydrolase | Diacetylchitobiose-6-phosphate + H2O -> N-Acetyl-D-glucosamine + N-Acetyl-D-glucosamine 6-phosphate | cytosol | - | - | -
DDGLK: 2-dehydro-3-deoxygluconokinase | 2-Dehydro-3-deoxy-D-gluconate + ATP -> 2-Dehydro-3-deoxy-D-gluconate 6-phosphate + ADP + H+ | cytosol | 2.7.1.45 | OCU50_RS18540 | -
DTARTD: D(-)-tartrate dehydratase | D-tartrate -> H2O + Oxaloacetate | cytosol | 4.2.1.81 | queD | -
FAO4: Fatty acid oxidation (Butanoyl-CoA ) | Butanoyl-CoA + FAD + H2O + NAD+ -> Acetoacetyl-CoA + FADH2 + H+ + NADH | cytosol | - | fadE and fadB | -
FFSD: Beta-fructofuranosidase | H2O + Sucrose 6-phosphate -> D-Fructose + D-Glucose 6-phosphate | cytosol | 3.2.1.26 | OCU50_RS17460 | -
FRUK: Fructose-1-phosphate kinase | ATP + D-Fructose 1-phosphate -> ADP + D-Fructose 1,6-bisphosphate + H+ | cytosol | 2.7.1.56 | pfkB | -
G2PP: Glycerol-2-phosphate phosphatase | Glycerol 2-phosphate + H2O -> Glycerol + Phosphate | cytosol | 3.1.3.19 | suhB | -
GALKr: Galactokinase | ATP + D-Galactose <-> ADP + Alpha-D-Galactose 1-phosphate + H+ | cytosol | 2.7.1.6 | galK | -
GALM2pp: Aldose-1-epimerase | Beta D-Galactose -> D-Galactose | periplasm | 5.1.3.3 | galM | -
GLTPD: Galactitol-1-phosphate dehydrogenase | Galactitol 1-phosphate + NAD+ <-> H+ + NADH + D-Tagatose 6-phosphate | cytosol | 1.1.1.251, 1.1.1. | - | -
PFK_2: Phosphofructokinase | ATP + D-Tagatose 6-phosphate -> ADP + H+ + D-Tagatose 1,6-biphosphate | cytosol | 2.7.1.56 | pfkA or pfkB | -
GNK: Gluconokinase | ATP + D-Gluconate -> 6-Phospho-D-gluconate + ADP + H+ | cytosol | 2.7.1.12 | OCU50_RS16525 | -
HPYRI: Hydroxypyruvate isomerase | Hydroxypyruvate <-> 2-Hydroxy-3-oxopropanoate | cytosol | 5.3.1.22 | hyi or otnI | -
TRSARr: Tartronate semialdehyde reductase | 2-Hydroxy-3-oxopropanoate + H+ + NADH <-> (R)-Glycerate + NAD+ | cytosol | 1.1.1.60 | OCU50_RS09650 or OCU50_RS17625 or OCU50_RS18210 or ltnD | -
HPYRRx: Hydroxypyruvate reductase (NADH) | H+ + Hydroxypyruvate + NADH -> (R)-Glycerate + NAD+ | cytosol | 1.1.1.81 | OCU50_RS01715 or OCU50_RS13475 | -
HPYRRy: Hydroxypyruvate reductase (NADPH) | H+ + Hydroxypyruvate + NADPH -> (R)-Glycerate + NADP+ | cytosol | 1.1.1.81 | OCU50_RS13475 | -
INOSR: Ketoinositol reductase | Myo-Inositol + NADP+ <-> H+ + NADPH + 2-Inosose | cytosol | - | OCU50_RS17060 | -
LCADi: Lactaldehyde dehydrogenase | H2O + L-Lactaldehyde + NAD+ -> 2 H+ + L-Lactate + NADH | cytosol | 1.2.1.22 | adhE or exaC or OCU50_RS14650 | -
OBTFL: 2-Oxobutanoate formate lyase | 2-Oxobutanoate + CoA -> Formate + Propanoyl-CoA | cytosol | 2.3.1.54 | pflB or (pflB and pflA) or (grcA and pflB and pflA) | -
PGLYCP: Phosphoglycolate phosphatase | 2-Phosphoglycolate + H2O -> Glycolate + Phosphate | cytosol | 3.1.3.18 | OCU50_RS07095 or OCU50_RS13045 or OCU50_RS17510 | -
PMANM: Phosphomannomutase | D-Mannose 1-phosphate <-> D-Mannose 6-phosphate | cytosol | 5.4.2.8 | OCU50_RS11545 or OCU50_RS16695 or WP_060469498.1 | -
MN6PP: Mannose 6-phosphate phosphatase | H2O + D-Mannose 6-phosphate -> D-Mannose + Phosphate | cytosol | - | OCU50_RS18885 | -
HEX4: Hexokinase (D-mannose:ATP) | ATP + D-Mannose -> ADP + H+ + D-Mannose 6-phosphate | cytosol | 2.7.1.7 | - | -
PPM2: Phosphopentomutase 2 (deoxyribose) | 2-Deoxy-D-ribose 1-phosphate <-> 2-Deoxy-D-ribose 5-phosphate | cytosol | 5.4.2.7 | OCU50_RS11270 | -
DRPA: Deoxyribose-phosphate aldolase | 2-Deoxy-D-ribose 5-phosphate -> Acetaldehyde + Glyceraldehyde 3-phosphate | cytosol | 4.1.2.4 | deoC | -
ALDD2x: Aldehyde dehydrogenase (acetaldehyde, NAD) | Acetaldehyde + H2O + NAD+ -> Acetate + 2 H+ + NADH | cytosol | 1.2.1.5 | exaC or OCU50_RS14650 or WP_099049795.1 | -
ALDD2y: Aldehyde dehydrogenase (acetaldehyde, NADP) | Acetaldehyde + H2O + NADP+ -> Acetate + 2 H+ + NADPH | cytosol | 1.2.1.5 | exaC | -
SUCR: Sucrose hydrolyzing enzyme | H2O + Sucrose -> D-Fructose + D-Glucose | cytosol | 3.2.1.48 | OCU50_RS17460 | -
TRE6PH: Trehalose-6-phosphate hydrolase | H2O + Alpha,alpha'-Trehalose 6-phosphate -> D-Glucose 6-phosphate + D-Glucose | cytosol | 3.2.1.93 | treC | -
UACGALPpp: UDP-N-acetyl-D-galactosamine pyrophosphohydrolase (periplasm) | H2O + UDP-N-acetyl-D-galactosamine -> N-Acetyl-D-galactosamine 1-phosphate + 2 H+ + UMP | periplasm | 3.6.1.45 | ushA | -
UACGAMPpp: UDP-N-acetyl-D-glucosamine pyrophosphohydrolase (periplasm) | H2O + UDP-N-acetyl-D-glucosamine -> N-Acetyl-D-glucosamine 1-phosphate + 2 H+ + UMP | periplasm | 3.6.1.45 | ushA | -
UDPGALPpp: UDPgalactose pyrophosphohydrolase | H2O + UDPgalactose -> Alpha-D-Galactose 1-phosphate + 2 H+ + UMP | periplasm | 3.6.1.45 | ushA | -
UDPGPpp: UDPglucose pyrophosphohydrolase | H2O + UDPglucose -> D-Glucose 1-phosphate + 2 H+ + UMP | periplasm | 3.6.1.9 | ushA | -
UGLCURPpp: UDP-D-glucuronate pyrophosphohydrolase (periplasm) | H2O + UDP-D-glucuronate -> D-Glucuronate 1-phosphate + 2 H+ + UMP | periplasm | - | ushA | -
URIH: Uridine hydrolase | H2O + Uridine -> D-Ribose + Uracil | cytosol | 3.2.2.3 | OCU50_RS04230 | -
XYLI1: Xylose isomerase | D-Xylose <-> D-Xylulose | cytosol | 5.3.1.5 | - | -
XYLK: Xylulokinase | ATP + D-Xylulose -> ADP + H+ + D-Xylulose 5-phosphate | cytosol | 2.7.1.17 | OCU50_RS20085 | -
XYLK2: L-xylulokinase | ATP + L-Xylulose -> ADP + H+ + L-Xylulose 5-phosphate | cytosol | 2.7.1.53 | OCU50_RS20085 | -
X5PL3E: L-xylulose 5-phosphate 3-epimerase | L-Xylulose 5-phosphate -> L-Ribulose 5-phosphate | cytosol | 5.1.3.22 | OCU50_RS20090 | -

Genes: OCU50_RS18850, kdsD, OCU50_RS07160, OCU50_RS00040, OCU50_RS18785, acs, murQ, nagA, OCU50_RS17415, exaC, OCU50_RS14650, WP_099049795.1, OCU50_RS04205, malQ, mutS, WP_099049820.1, arcA, OCU50_RS14800, OCU50_RS08895, OCU50_RS15570, OCU50_RS01095, OCU50_RS11325, OCU50_RS12385, OCU50_RS18400, OCU50_RS04230, OCU50_RS18540, deoC, queD, OCU50_RS18885, fadE, fadB, OCU50_RS17460, pfkB, suhB, gpsA, nagB, galK, galM, glpK, OCU50_RS16525, OCU50_RS17465, hyi, otnI, OCU50_RS01715, OCU50_RS13475, OCU50_RS17060, adhE, OCU50_RS17955, manA, prpB, prpC, WP_060467592.1, acnB, acnA, OCU50_RS19090, pflB, pflA, grcA, pfkA, OCU50_RS07095, OCU50_RS13045, OCU50_RS17510, OCU50_RS15480, OCU50_RS15510, OCU50_RS00880, pgm, OCU50_RS11545, WP_060469498.1, OCU50_RS16695, OCU50_RS19850, OCU50_RS11270, pta, rbsK, OCU50_RS20085, OCU50_RS20090, treC, OCU50_RS09650, OCU50_RS17625, OCU50_RS18210, ltnD, ushA, galE, OCU50_RS03745, OCU50_RS03000